Organism: Afipia birgiae 34632
Category: Metabolite Pathway / Metabolic
Propagated by homology from SMP0000853

Description:
The biosynthesis of glutathione starts with the introduction of L-glutamic acid through either a glutamate:sodium symporter, glutamate / aspartate : H+ symporter GltP or a glutamate / aspartate ABC transporter. Once in the cytoplasm, L-glutamice acid reacts with L-cysteine through an ATP glutamate-cysteine ligase resulting in gamma-glutamylcysteine. This compound reacts which Glycine through an ATP driven glutathione synthetase thus catabolizing Glutathione. This compound is metabolized through a spontaneous reaction with an oxidized glutaredoxin resulting in a reduced glutaredoxin and an oxidized glutathione. This compound is reduced by a NADPH glutathione reductase resulting in a glutathione. Glutathione can then be degraded into various different glutathione containing compounds by reacting with a napthalene or Bromobenzene-2,3-oxide through a glutathione S-transferase.

Reactions among these elements:
1. 2 Glutathione + an oxidized glutaredoxin => Oxidized glutathione + a reduced glutaredoxin

Compounds and other labels in the diagram:
(1R)-Glutathionyl-(2R)-hydroxy-1,2-dihydronaphthalene; (1R)-Hydroxy-(2R)-glutathionyl-1,2-dihydronaphthalene; (1S)-Hydroxy-(2S)-glutathionyl-1,2-dihydronaphthalene; 2,3-Dihydro-2-S-glutathionyl-3-hydroxy bromobenzene; Adenosine diphosphate; Adenosine triphosphate; an oxidized glutaredoxin; a reduced glutaredoxin; Bromobenzene-2,3-oxide; Glutathione; Glycine; Hydrogen Ion; L-Cysteine; L-Glutamic acid; NADP; NADPH; Naphthalene epoxide; Oxidized glutathione; Phosphate; Sodium; Water; γ-Glutamylcysteine

Pathway: Glutathione Metabolism (SMP0645021)